# alpha-Linolenic acid metabolism - Streptomyces pactum
KEGG pathway spac00592
Organism: Streptomyces pactum (Prokaryotes > Bacteria > Actinomycetota > Streptomyces)
Genes are placed on KEGG's reference pathway by orthology. The organism may not use every step.
Class: Metabolism > Lipid metabolism

[Reactions]
3-Oxo-OPC8-CoA => OPC6-CoA. OPC6-CoA + Acetyl-CoA <=> CoA + 3-Oxo-OPC8-CoA (R07891, EC 2.3.1.16). Catalysed by acetyl-CoA acyltransferase: B1H29_08600, B1H29_30990.
3-Oxo-OPC6-CoA => OPC4-CoA. OPC4-CoA + Acetyl-CoA <=> CoA + 3-Oxo-OPC6-CoA (R07895, EC 2.3.1.16). Catalysed by acetyl-CoA acyltransferase: B1H29_08600, B1H29_30990.
3-Oxo-OPC4-CoA => (+)-7-Isojasmonic acid CoA. (+)-7-Isojasmonic acid CoA + Acetyl-CoA <=> CoA + 3-Oxo-OPC4-CoA (R07899, EC 2.3.1.16). Catalysed by acetyl-CoA acyltransferase: B1H29_08600, B1H29_30990.
